MapMan bin: Chromatin organisation > histone chaperone activities > histone chaperone (NASP)
Species: Amborella trichopoda
Database: MapMan bin assignment (PLAZA 5.0)
Identifier: 12.2.5
Parent bin: Chromatin organisation > histone chaperone activities

Genes assigned to this bin (1):
- ATR0733G114
